Pathway: Pyruvate metabolism - Allosphingosinicella flava
KEGG pathway sflv00620
Organism: Allosphingosinicella flava (Prokaryotes > Bacteria > Alphaproteobacteria > Allosphingosinicella)
The steps and any description are KEGG's general ones. This genome's genes are matched to them by orthology.
Class: Metabolism > Carbohydrate metabolism

Pyruvate oxidation, pyruvate => acetyl-CoA (module M00307, complete in this genome):
(1) Pyruvate + Thiamin diphosphate => 2-(alpha-Hydroxyethyl)thiamine diphosphate. Pyruvate + Thiamin diphosphate <=> 2-(alpha-Hydroxyethyl)thiamine diphosphate + CO2 (R00014, EC 1.2.4.1). Catalysed by pyruvate dehydrogenase E1 component subunit alpha: pdhA (IC614_03875); pyruvate dehydrogenase E1 component subunit beta: IC614_03870; pyruvate dehydrogenase E1 component: IC614_06125.
(2) 2-(alpha-Hydroxyethyl)thiamine diphosphate + Enzyme N6-(lipoyl)lysine <=> [Dihydrolipoyllysine-residue acetyltransferase] S-acetyldihydrolipoyllysine + Thiamin diphosphate (R03270, EC 1.2.4.1). Catalysed by pyruvate dehydrogenase E1 component subunit alpha: pdhA; pyruvate dehydrogenase E1 component subunit beta: IC614_03870; pyruvate dehydrogenase E1 component: IC614_06125.
(3) [Dihydrolipoyllysine-residue acetyltransferase] S-acetyldihydrolipoyllysine <=> Acetyl-CoA + Enzyme N6-(dihydrolipoyl)lysine. Acetyl-CoA + Enzyme N6-(dihydrolipoyl)lysine <=> CoA + [Dihydrolipoyllysine-residue acetyltransferase] S-acetyldihydrolipoyllysine (R02569, EC 2.3.1.12). Catalysed by pyruvate dehydrogenase E2 component (dihydrolipoyllysine-residue acetyltransferase): IC614_07050.
Alternative to steps 1-3: Pyruvate => Acetyl-CoA. Pyruvate + CoA + NAD+ <=> Acetyl-CoA + CO2 + NADH + H+ (R00209, EC 1.2.1.104). Catalysed by pyruvate dehydrogenase E1 component subunit alpha: pdhA; pyruvate dehydrogenase E1 component subunit beta: IC614_03870; pyruvate dehydrogenase E1 component: IC614_06125; dihydrolipoyl dehydrogenase: lpdA (IC614_07030), lpdA (IC614_07160); pyruvate dehydrogenase E2 component (dihydrolipoyllysine-residue acetyltransferase): IC614_07050. Alternatively: 2 Reduced ferredoxin + Acetyl-CoA + CO2 + 2 H+ <=> 2 Oxidized ferredoxin + Pyruvate + CoA (R01196, EC 1.2.7.11). Catalysed by 2-oxoglutarate/2-oxoacid ferredoxin oxidoreductase subunit alpha: IC614_01880; 2-oxoglutarate/2-oxoacid ferredoxin oxidoreductase subunit beta: IC614_01885.
(4) Enzyme N6-(dihydrolipoyl)lysine <=> Enzyme N6-(lipoyl)lysine. Enzyme N6-(dihydrolipoyl)lysine + NAD+ <=> Enzyme N6-(lipoyl)lysine + NADH + H+ (R07618, EC 1.8.1.4). Catalysed by dihydrolipoyl dehydrogenase: lpdA.

CAM (Crassulacean acid metabolism), light (module M00169, complete in this genome):
(1) (S)-Malate <=> Pyruvate + CO2. (S)-Malate + NADP+ <=> Pyruvate + CO2 + NADPH + H+ (R00216, EC 1.1.1.40). Catalysed by malate dehydrogenase (oxaloacetate-decarboxylating)(NADP+): IC614_10085.
(2) Pyruvate <=> Phosphoenolpyruvate. ATP + Pyruvate + Orthophosphate <=> AMP + Phosphoenolpyruvate + Diphosphate (R00206, EC 2.7.9.1). Catalysed by pyruvate, orthophosphate dikinase: IC614_04805.

Further reactions:
Oxaloacetate <=> (S)-Malate. (S)-Malate + NAD+ <=> Oxaloacetate + NADH + H+ (R00342, EC 1.1.1.37). Catalysed by malate dehydrogenase: mdh (IC614_07185).
Pyruvate <=> Phosphoenolpyruvate. ATP + Pyruvate + H2O <=> AMP + Phosphoenolpyruvate + Orthophosphate (R00199, EC 2.7.9.2). Catalysed by pyruvate, water dikinase: ppsA (IC614_11725).
Phosphoenolpyruvate => Pyruvate. ATP + Pyruvate <=> ADP + Phosphoenolpyruvate (R00200, EC 2.7.1.40). Catalysed by pyruvate kinase: pyk (IC614_10385).
Acetate <=> Acetyl adenylate. ATP + Acetate <=> Diphosphate + Acetyl adenylate (R00316, EC 6.2.1.1). Catalysed by acetyl-CoA synthetase: acs (IC614_05990).
Acetyl adenylate <=> Acetyl-CoA. Acetyl adenylate + CoA <=> AMP + Acetyl-CoA (R00236, EC 6.2.1.1). Catalysed by acetyl-CoA synthetase: acs.
Acetyl-CoA => Acetoacetyl-CoA. 2 Acetyl-CoA <=> CoA + Acetoacetyl-CoA (R00238, EC 2.3.1.9). Catalysed by acetyl-CoA C-acetyltransferase: IC614_05370, IC614_06400.
Acetate <=> Acetyl-CoA. Succinyl-CoA + Acetate <=> Acetyl-CoA + Succinate (R10343, EC 2.8.3.18). Catalysed by succinyl-CoA:acetate CoA-transferase: IC614_11730.
Acetyl-CoA => Malonyl-CoA. ATP + Acetyl-CoA + HCO3- <=> ADP + Orthophosphate + Malonyl-CoA (R00742, EC 6.4.1.2). Catalysed by acetyl-CoA carboxylase, biotin carboxylase subunit: accC (IC614_00725); acetyl-CoA carboxylase carboxyl transferase subunit alpha: IC614_05105; acetyl-CoA carboxylase carboxyl transferase subunit beta: IC614_02370; acetyl-CoA carboxylase biotin carboxyl carrier protein: accB (IC614_00730).
Oxaloacetate <=> Phosphoenolpyruvate. ATP + Oxaloacetate <=> ADP + Phosphoenolpyruvate + CO2 (R00341, EC 4.1.1.49). Catalysed by phosphoenolpyruvate carboxykinase (ATP): IC614_03345.
Phosphoenolpyruvate => Pyruvate. Nucleoside triphosphate + Pyruvate <=> NDP + Phosphoenolpyruvate (R02320, EC 2.7.1.40). Catalysed by pyruvate kinase: pyk.
(S)-Malate <=> Fumarate. (S)-Malate <=> Fumarate + H2O (R01082, EC 4.2.1.2). Catalysed by fumarate hydratase, class I: IC614_07575; fumarate hydratase, class II: fumC (IC614_11170).
Ethanol <=> Acetaldehyde. Ethanol + NADP+ <=> Acetaldehyde + NADPH + H+ (R00746, EC 1.1.1.2). Catalysed by alcohol dehydrogenase (NADP+): IC614_06015.
Acetaldehyde <=> Acetate. Acetaldehyde + NAD+ + H2O <=> Acetate + NADH + H+ (R00710, EC 1.2.1.3). Catalysed by aldehyde dehydrogenase (NAD+): IC614_08030.
Ethanol <=> Acetaldehyde. Ethanol + NAD+ <=> Acetaldehyde + NADH + H+ (R00754, EC 1.1.1.1). Catalysed by S-(hydroxymethyl)glutathione dehydrogenase / alcohol dehydrogenase: IC614_06040; alcohol dehydrogenase, propanol-preferring: IC614_11740.
(R)-S-Lactoylglutathione => (R)-Lactate. (R)-S-Lactoylglutathione + H2O <=> Glutathione + (R)-Lactate (R01736, EC 3.1.2.6). Catalysed by hydroxyacylglutathione hydrolase: IC614_09585, gloB (IC614_10015).
(R)-S-Lactoylglutathione <=> Methylglyoxal. (R)-S-Lactoylglutathione <=> Glutathione + Methylglyoxal (R02530, EC 4.4.1.5). Catalysed by lactoylglutathione lyase: IC614_10020.

Modules complete in this genome:
Pyruvate oxidation, pyruvate => acetyl-CoA (M00307)
CAM (Crassulacean acid metabolism), light (M00169)
